Organism: Panicum hallii
Source: MapMan bin assignment (PLAZA 5.0)

Genes assigned to this bin (1):
- Pahal.1G441300

MapMan bin: Protein biosynthesis > translation initiation > Pre-Initiation Complex (PIC) module > eIF2 Met-tRNA binding factor activity > eIF2-GDP recycling complex (eIF2B) > component eIF2B-epsilon
Identifier: 17.4.1.2.3.5
Parent bin: Protein biosynthesis > translation initiation > Pre-Initiation Complex (PIC) module > eIF2 Met-tRNA binding factor activity > eIF2-GDP recycling complex (eIF2B)
